Tricarboxylic acid cycle in Brachybacterium avium

Class: Carbohydrate metabolism. Proteins placed by automatic annotation (unreviewed entries).

Sub-pathway: isocitrate from oxaloacetate
Step 1 of 2: citrate synthase (unknown stereospecificity) (EC 2.3.3.16); citrate (Si)-synthase (EC 2.3.3.1). Genes: CFK39_13550 (A0A220UEZ6), CFK39_13950 (A0A220UFE7)
  oxaloacetate + acetyl-CoA + H2O = citrate + CoA + H(+) [RHEA:16845]
Step 2 of 2: aconitate hydratase (EC 4.2.1.3). Genes: acnA (CFK39_15235, A0A220UFL9)
  citrate = D-threo-isocitrate [RHEA:10336]

Sub-pathway: succinate from succinyl-CoA (ligase route)
Step 1 of 1: succinate--CoA ligase (ADP-forming) (EC 6.2.1.5); succinate--CoA ligase (GDP-forming) (EC 6.2.1.4). Genes: sucD (CFK39_12575, A0A220UEH3), sucC (CFK39_12570, A0A220UGC2)
  succinate + ATP + CoA = succinyl-CoA + ADP + phosphate [RHEA:17661]
  GTP + succinate + CoA = succinyl-CoA + GDP + phosphate [RHEA:22120]

Sub-pathway: fumarate from succinate (eukaryal route)
Step 1 of 1: succinate dehydrogenase (EC 1.3.5.1). Genes: CFK39_03035 (A0A220U9K0)
  a quinone + succinate = fumarate + a quinol [RHEA:40523]

Sub-pathway: (S)-malate from fumarate
Step 1 of 1: fumarate hydratase (EC 4.2.1.2). Genes: aspA (CFK39_03875, A0A220UAL2)
  (S)-malate = fumarate + H2O [RHEA:12460]
